L-arginine degradation via AST pathway in Aeromonas molluscorum 848

Class: Amino-acid degradation. Proteins placed by automatic annotation (unreviewed entries).

Sub-pathway: L-glutamate and succinate from L-arginine
Step 2 of 5: N-succinylarginine dihydrolase (EC 3.5.3.23). Genes: astB (G113_09020, R1GV10)
  N(2)-succinyl-L-arginine + 2 H2O + 2 H(+) = N(2)-succinyl-L-ornithine + 2 NH4(+) + CO2 [RHEA:19533]
Step 4 of 5: succinylglutamate-semialdehyde dehydrogenase (EC 1.2.1.71). Genes: astD (G113_09942, R1H3W3)
  N-succinyl-L-glutamate 5-semialdehyde + NAD(+) + H2O = N-succinyl-L-glutamate + NADH + 2 H(+) [RHEA:10812]
Step 5 of 5: succinylglutamate desuccinylase (EC 3.5.1.96). Genes: astE (G113_14130, R1F3K4)
  N-succinyl-L-glutamate + H2O = L-glutamate + succinate [RHEA:15169]
